CTP biosynthesis via de novo pathway in Streptomyces pratensis ATCC 33331

Class: Pyrimidine metabolism. Proteins placed by automatic annotation (unreviewed entries).

Sub-pathway: UDP from UMP (UMPK route)
Step 1 of 1: UMP kinase (EC 2.7.4.22). Genes: pyrH (Sfla_1690, A0A8D3WEM4)
  UMP + ATP = UDP + ADP [RHEA:24400]

Sub-pathway: CTP from UDP
Step 2 of 2: CTP synthase (glutamine hydrolyzing) (EC 6.3.4.2). Genes: pyrG (Sfla_5044, A0A8D4BHJ5)
  UTP + L-glutamine + ATP + H2O = CTP + L-glutamate + ADP + phosphate + 2 H(+) [RHEA:26426]
  UTP + NH4(+) + ATP = CTP + ADP + phosphate + 2 H(+) [RHEA:16597]
  L-glutamine + H2O = L-glutamate + NH4(+) [RHEA:15889]
